Pyridoxal 5'-phosphate salvage in Clonorchis sinensis

Class: Cofactor metabolism. Proteins placed by automatic annotation (unreviewed entries).

Sub-pathway: pyridoxal 5'-phosphate from pyridoxal
Step 1 of 1: pyridoxal kinase (EC 2.7.1.35). Genes: CLF_102516 (G7Y826)
  pyridoxal + ATP = pyridoxal 5'-phosphate + ADP + H(+) [RHEA:10224]
  pyridoxine + ATP = pyridoxine 5'-phosphate + ADP + H(+) [RHEA:25108]
  pyridoxamine + ATP = pyridoxamine 5'-phosphate + ADP + H(+) [RHEA:25104]

Not placed at a step:
Other members. Genes: CLF_100876 (H2KNW3)
